galactolipid biosynthesis I

Organism: Zea mays CML228
Source: MaizeGDB_E2P2_CML228 E2P2 pathway table (computationally predicted pathway/genome database)

Steps:
1. UDP-α-D-galactose + a 1,2-diacyl-sn-glycerol => a 1,2-diacyl-3-O-(β-D-galactopyranosyl)-sn-glycerol + UDP + H+ (EC 2.4.1.46; 2.4.1.46-RXN)
   enzyme: monogalactosyldiacylglycerol synthase, encoded by Zm00022ab035430, Zm00022ab262370, Zm00022ab319030
2. 2 1,2-diacyl-3-O-(β-D-galactopyranosyl)-sn-glycerol => a 1,2-diacyl-sn-glycerol + a 1,2-diacyl-3-O-[β-D-galactosyl-(1→6)-β-D-galactosyl]-sn-glycerol (EC 2.4.1.184; RXN-1226)
   no enzyme is linked to this step in the database
3. a 1,2-diacyl-3-O-(β-D-galactopyranosyl)-sn-glycerol + a 1,2-diacyl-3-O-[β-D-galactosyl-(1→6)-β-D-galactosyl]-sn-glycerol => a trigalactosyldiacylglycerol + a 1,2-diacyl-sn-glycerol (EC 2.4.1.184; RXN-9721)
   no enzyme is linked to this step in the database
4. a 1,2-diacyl-3-O-(β-D-galactopyranosyl)-sn-glycerol + a trigalactosyldiacylglycerol => a tetragalactosyldiacylglycerol + a 1,2-diacyl-sn-glycerol (EC 2.4.1.184; RXN-16635)
   no enzyme is linked to this step in the database
5. UDP-α-D-galactose + a 1,2-diacyl-3-O-(β-D-galactopyranosyl)-sn-glycerol => an α,β-digalactosyldiacylglycerol + UDP + H+ (EC 2.4.1.241; RXN-1225)
   enzyme: digalactosyldiacylglycerol synthase, encoded by Zm00022ab008650, Zm00022ab011960, Zm00022ab083940, Zm00022ab158480, Zm00022ab204860, Zm00022ab205120, Zm00022ab246640, Zm00022ab398550
   follows step 1

Genes (11): Zm00022ab035430, Zm00022ab262370, Zm00022ab319030, Zm00022ab008650, Zm00022ab011960, Zm00022ab083940, Zm00022ab158480, Zm00022ab204860, Zm00022ab205120, Zm00022ab246640, Zm00022ab398550

Identifier: PWY-401
Synonyms: galactosylglyceride biosynthesis I; glycosylglyceride biosynthesis
Pathway class: Glycolipid Biosynthesis
Evidence in the reference record: computational

Summary (from the reference record of this pathway):
General Info Phosphoglycerides (phospholipids) are major membrane lipids found in nature which have phosphate as their hydrophilic heads. In contrast, the plant plastid (including chloroplast) membrane only has phosphoglycerides as a minor constituent. Instead, glycosylglycerides (glycolipids) are the main membrane lipids, which have sugars as their hydrophilic heads. There are three important glycosylglycerides: monogalactosyldiacylglycerol (MGDG), digalactosyldiacylglycerol (DGDG), and sulfoquinovosyldiacylglycerol (SQDG, see sulfolipid biosynthesis). Both MGDG and DGDG have galactose as the sugar group and are also known as galactolipids. SQDG has sulfoquinovose as the sugar group and is thus known as sulfolipid. All these glycosylglycerides are synthesized within the chloroplast using diacylglycerol (DAG) as the substrate. In plants, DAG and DAG-derived glycosylglycerides are classified as either prokaryotic or eukaryotic. The prokaryotic pathway uses fatty acids synthesized de novo in plastids. Because of the substrate specificity of plastid acyltransferases, the DAG pool made from the prokaryotic pathway has 16-carbon fatty acids at the sn-2 position of glycerol backbone, and 18-carbon at the sn-1 position. The C18/C16 structure is similar to that of cyanobacteria glycerolipids and is called prokaryotic. In the eukaryotic pathway, fatty acids synthesized in plastids are exported to cytosol, and are used in endoplasmic reticulum for the synthesis of DAG. Because of the substrate specificity of ER isozyme acyltransferases, the DAG pool is highly enriched with 18-carbon fatty acids at sn-1 and sn-2 positions. The C18/C18 structure is only found in eukaryotic lipids, and is thus called eukaryotic. About this pathway In Arabidopsis, MGD1 and DGD1 are responsible for the bulk of MGDG and DGDG biosynthesis, respectively. MGD2, MGD3 and DGD2 are of conditional importance in glycolipid biosynthesis when the plants are under phosphate deprivation. In addition to MGDG and DGDG, under certain circumstances, plants can synthesize higher galactosylated forms of galactoglycerolipids by a galactolipid:galactolipid galactosyltransferase (GGGT). The GGGT activity is not detectable in plants under normal growth conditions. Since GGGT activity also generates a DAG molecule, by providing DAG, it is postulated to be involved in remodeling of MGDG or triacylglycerol biosynthesis in extreme conditions.
